Pathway: Peptidoglycan biosynthesis - Sphingomonas aerolata
KEGG pathway saer00550
Organism: Sphingomonas aerolata (Prokaryotes > Bacteria > Alphaproteobacteria > Sphingomonas)
Genes are placed on KEGG's reference pathway by orthology. The organism may not use every step.
Class: Metabolism > Glycan biosynthesis and metabolism

Peptidoglycan is a macromolecule made of long aminosugar strands cross-linked by short peptides. It forms the cell wall in bacteria surrounding the cytoplasmic membrane. The glycan strands are typically comprised of repeating N-acetylglucosamine (GlcNAc) and N-acetylmuramic acid (MurNAc) disaccharides. Each MurNAc is linked to a peptide of three to five amino acid residues. Disaccharide subunits are first assembled on the cytoplasmic side of the bacterial membrane on a polyisoprenoid anchor (lipid I and II). Polymerization of disaccharide subunits by transglycosylases and cross-linking of glycan strands by transpeptidases occur on the other side of the membrane. Bacterial cell wall biosynthesis inhibitors form a major class of antibiotics.

## Reactions
* UDP-N-acetyl-alpha-D-glucosamine => UDP-N-acetyl-3-(1-carboxyvinyl)-D-glucosamine. Phosphoenolpyruvate + UDP-N-acetyl-alpha-D-glucosamine <=> UDP-N-acetyl-3-(1-carboxyvinyl)-D-glucosamine + Orthophosphate (R00660, EC 2.5.1.7). Catalysed by UDP-N-acetylglucosamine 1-carboxyvinyltransferase: murA (NEF64_02850).
* UDP-N-acetyl-3-(1-carboxyvinyl)-D-glucosamine => UDP-N-acetylmuramate. UDP-N-acetylmuramate + NAD+ <=> UDP-N-acetyl-3-(1-carboxyvinyl)-D-glucosamine + NADH + H+ (R03191, EC 1.3.1.98). Catalysed by UDP-N-acetylmuramate dehydrogenase: murB (NEF64_14600).
* UDP-N-acetylmuramate => UDP-N-acetylmuramoyl-L-alanine. ATP + UDP-N-acetylmuramate + L-Alanine <=> ADP + Orthophosphate + UDP-N-acetylmuramoyl-L-alanine (R03193, EC 6.3.2.8). Catalysed by UDP-N-acetylmuramate--alanine ligase: murC (NEF64_14605).
* UDP-N-acetylmuramoyl-L-alanine => UDP-N-acetylmuramoyl-L-alanyl-D-glutamate. ATP + UDP-N-acetylmuramoyl-L-alanine + D-Glutamate <=> ADP + Orthophosphate + UDP-N-acetylmuramoyl-L-alanyl-D-glutamate (R02783, EC 6.3.2.9). Catalysed by UDP-N-acetylmuramoylalanine--D-glutamate ligase: murD (NEF64_14620).
* UDP-N-acetylmuramoyl-L-alanyl-gamma-D-glutamyl-L-lysine + D-Alanyl-D-alanine => UDPMurNAc(oyl-L-Ala-D-gamma-Glu-L-Lys-D-Ala-D-Ala). ATP + UDP-N-acetylmuramoyl-L-alanyl-gamma-D-glutamyl-L-lysine + D-Alanyl-D-alanine <=> ADP + Orthophosphate + UDPMurNAc(oyl-L-Ala-D-gamma-Glu-L-Lys-D-Ala-D-Ala) (R04573, EC 6.3.2.10). Catalysed by UDP-N-acetylmuramoyl-tripeptide--D-alanyl-D-alanine ligase: NEF64_14630.
* UDPMurNAc(oyl-L-Ala-D-gamma-Glu-L-Lys-D-Ala-D-Ala) + di-trans,poly-cis-Undecaprenyl phosphate => MurAc(oyl-L-Ala-D-gamma-Glu-L-Lys-D-Ala-D-Ala)-diphospho-undecaprenol. UDPMurNAc(oyl-L-Ala-D-gamma-Glu-L-Lys-D-Ala-D-Ala) + di-trans,poly-cis-Undecaprenyl phosphate <=> UMP + MurAc(oyl-L-Ala-D-gamma-Glu-L-Lys-D-Ala-D-Ala)-diphospho-undecaprenol (R05629, EC 2.7.8.13). Catalysed by phospho-N-acetylmuramoyl-pentapeptide-transferase: mraY (NEF64_14625).
* MurAc(oyl-L-Ala-D-gamma-Glu-L-Lys-D-Ala-D-Ala)-diphospho-undecaprenol => Undecaprenyl-diphospho-N-acetylmuramoyl-(N-acetylglucosamine)-L-alanyl-gamma-D-glutamyl-L-lysyl-D-alanyl-D-alanine. MurAc(oyl-L-Ala-D-gamma-Glu-L-Lys-D-Ala-D-Ala)-diphospho-undecaprenol + UDP-N-acetyl-alpha-D-glucosamine <=> Undecaprenyl-diphospho-N-acetylmuramoyl-(N-acetylglucosamine)-L-alanyl-gamma-D-glutamyl-L-lysyl-D-alanyl-D-alanine + UDP (R05662, EC 2.4.1.227). Catalysed by UDP-N-acetylglucosamine--N-acetylmuramyl-(pentapeptide) pyrophosphoryl-undecaprenol N-acetylglucosamine transferase: murG (NEF64_14610).
* UDP-N-acetylmuramoyl-L-alanyl-D-glutamate => UDP-N-acetylmuramoyl-L-alanyl-gamma-D-glutamyl-meso-2,6-diaminopimelate. ATP + UDP-N-acetylmuramoyl-L-alanyl-D-glutamate + meso-2,6-Diaminoheptanedioate <=> ADP + Orthophosphate + UDP-N-acetylmuramoyl-L-alanyl-gamma-D-glutamyl-meso-2,6-diaminopimelate (R02788, EC 6.3.2.13). Catalysed by UDP-N-acetylmuramoyl-L-alanyl-D-glutamate--2,6-diaminopimelate ligase: NEF64_14635.
* UDP-N-acetylmuramoyl-L-alanyl-gamma-D-glutamyl-meso-2,6-diaminopimelate + D-Alanyl-D-alanine => UDP-N-acetylmuramoyl-L-alanyl-D-glutamyl-6-carboxy-L-lysyl-D-alanyl-D-alanine. ATP + UDP-N-acetylmuramoyl-L-alanyl-gamma-D-glutamyl-meso-2,6-diaminopimelate + D-Alanyl-D-alanine <=> ADP + Orthophosphate + UDP-N-acetylmuramoyl-L-alanyl-D-glutamyl-6-carboxy-L-lysyl-D-alanyl-D-alanine (R04617, EC 6.3.2.10). Catalysed by UDP-N-acetylmuramoyl-tripeptide--D-alanyl-D-alanine ligase: NEF64_14630.
* UDP-N-acetylmuramoyl-L-alanyl-D-glutamyl-6-carboxy-L-lysyl-D-alanyl-D-alanine + di-trans,poly-cis-Undecaprenyl phosphate => Undecaprenyl-diphospho-N-acetylmuramoyl-L-alanyl-D-glutamyl-meso-2,6-diaminopimeloyl-D-alanyl-D-alanine. UDP-N-acetylmuramoyl-L-alanyl-D-glutamyl-6-carboxy-L-lysyl-D-alanyl-D-alanine + di-trans,poly-cis-Undecaprenyl phosphate <=> UMP + Undecaprenyl-diphospho-N-acetylmuramoyl-L-alanyl-D-glutamyl-meso-2,6-diaminopimeloyl-D-alanyl-D-alanine (R05630, EC 2.7.8.13). Catalysed by phospho-N-acetylmuramoyl-pentapeptide-transferase: mraY.
* Undecaprenyl-diphospho-N-acetylmuramoyl-L-alanyl-D-glutamyl-meso-2,6-diaminopimeloyl-D-alanyl-D-alanine => Undecaprenyl-diphospho-N-acetylmuramoyl-(N-acetylglucosamine)-L-alanyl-D-glutamyl-meso-2,6-diaminopimeloyl-D-alanyl-D-alanine. Undecaprenyl-diphospho-N-acetylmuramoyl-L-alanyl-D-glutamyl-meso-2,6-diaminopimeloyl-D-alanyl-D-alanine + UDP-N-acetyl-alpha-D-glucosamine <=> Undecaprenyl-diphospho-N-acetylmuramoyl-(N-acetylglucosamine)-L-alanyl-D-glutamyl-meso-2,6-diaminopimeloyl-D-alanyl-D-alanine + UDP (R05032, EC 2.4.1.227). Catalysed by UDP-N-acetylglucosamine--N-acetylmuramyl-(pentapeptide) pyrophosphoryl-undecaprenol N-acetylglucosamine transferase: murG.
* UDP-N-acetyl-3-(1-carboxyvinyl)-D-glucosamine => UDP-N-acetylmuramate. UDP-N-acetylmuramate + NADP+ <=> UDP-N-acetyl-3-(1-carboxyvinyl)-D-glucosamine + NADPH + H+ (R03192, EC 1.3.1.98). Catalysed by UDP-N-acetylmuramate dehydrogenase: murB.
* D-Alanine <=> D-Alanyl-D-alanine. ATP + 2 D-Alanine <=> ADP + Orthophosphate + D-Alanyl-D-alanine (R01150, EC 6.3.2.4). Catalysed by D-alanine-D-alanine ligase: NEF64_14595.
* trans,trans-Farnesyl diphosphate => di-trans,poly-cis-Undecaprenyl diphosphate. trans,trans-Farnesyl diphosphate + 8 Isopentenyl diphosphate <=> di-trans,poly-cis-Undecaprenyl diphosphate + 8 Diphosphate (R06447, EC 2.5.1.31). Catalysed by undecaprenyl diphosphate synthase: uppS (NEF64_12550).
* di-trans,poly-cis-Undecaprenyl diphosphate => di-trans,poly-cis-Undecaprenyl phosphate. di-trans,poly-cis-Undecaprenyl diphosphate + H2O <=> di-trans,poly-cis-Undecaprenyl phosphate + Orthophosphate (R05627, EC 3.6.1.27). Catalysed by undecaprenyl-diphosphatase: NEF64_00375.

## Other genes on the map
* mtgA (NEF64_13570): monofunctional biosynthetic peptidoglycan transglycosylase [K03814; EC 2.4.99.28]
* NEF64_15300: transglycosylase domain-containing protein [K05366; EC 2.4.99.28, 3.4.16.4]
* NEF64_01420: PBP1A family penicillin-binding protein [K05366; EC 2.4.99.28, 3.4.16.4]
* mrdA (NEF64_12790): penicillin-binding protein 2 [K05515; EC 3.4.16.4]
* NEF64_07470: serine hydrolase [K07258; EC 3.4.16.4]
* NEF64_10315: D-alanyl-D-alanine carboxypeptidase [K07258; EC 3.4.16.4]
